DUMP biosynthesis in Apis cerana cerana

Class: Pyrimidine metabolism. Proteins placed by automatic annotation (unreviewed entries).

Sub-pathway: dUMP from dCTP (dUTP route)
Step 2 of 2: dUTP diphosphatase (EC 3.6.1.23). Genes: APICC_04076 (A0A2A3EI10)
  dUTP + H2O = dUMP + diphosphate + H(+) [RHEA:10248]
